MapMan bin: Cell wall organisation > lignin > monolignol biosynthesis > Cyt-P450 hydroxylase electron supply
Species: Glycine max
Database: MapMan bin assignment (MapMan store resource 533)
Identifier: 21.6.1.10
Parent bin: Cell wall organisation > lignin > monolignol biosynthesis
Child terms with annotated genes: Cell wall organisation > lignin > monolignol biosynthesis > Cyt-P450 hydroxylase electron supply > NADPH:cytochrome P450 reductase (ATR) (6)

Cell wall organisation > lignin > monolignol biosynthesis > Cyt-P450 hydroxylase electron supply > NADPH:cytochrome P450 reductase (ATR) (6):
glyma.02g214700 LOC100781568 LOC100798676 LOC100800640 LOC100815844 LOC547712
